Benzoate degradation - Flavobacterium azooxidireducens
KEGG pathway faz00362
Organism: Flavobacterium azooxidireducens (Prokaryotes > Bacteria > Bacteroidota > Flavobacterium)
The steps and any description are KEGG's general ones. This genome's genes are matched to them by orthology.
Class: Metabolism > Xenobiotics biodegradation and metabolism

## Reactions
3-Oxoadipyl-CoA => Succinyl-CoA + Acetyl-CoA. Succinyl-CoA + Acetyl-CoA <=> CoA + 3-Oxoadipyl-CoA (R00829, EC 2.3.1.16, 2.3.1.174). Catalysed by acetyl-CoA acyltransferase: M0M57_12595; 3-oxoadipyl-CoA thiolase: pcaF (M0M57_02620).
4-Hydroxybenzoyl-CoA => 4-Hydroxybenzoate. 4-Hydroxybenzoyl-CoA + H2O <=> 4-Hydroxybenzoate + CoA (R01301, EC 3.1.2.23). Catalysed by 4-hydroxybenzoyl-CoA thioesterase: M0M57_14340.
3-Hydroxypimeloyl-CoA => 3-Oxopimeloyl-CoA. 3-Hydroxypimeloyl-CoA + NAD+ <=> 3-Oxopimeloyl-CoA + NADH + H+ (R05305, EC 1.1.1.35). Catalysed by 3-hydroxyacyl-CoA dehydrogenase: M0M57_12605.
3-Oxopimeloyl-CoA => Glutaryl-CoA. 3-Oxopimeloyl-CoA + CoA <=> Glutaryl-CoA + Acetyl-CoA (R05586, EC 2.3.1.16). Catalysed by acetyl-CoA acyltransferase: M0M57_12595.
Glutaryl-CoA => Crotonoyl-CoA. Glutaryl-CoA + Electron-transferring flavoprotein <=> Crotonoyl-CoA + Reduced electron-transferring flavoprotein + CO2 (R02488, EC 1.3.8.6). Catalysed by glutaryl-CoA dehydrogenase: M0M57_08620.
(S)-3-Hydroxybutanoyl-CoA => Acetoacetyl-CoA. (S)-3-Hydroxybutanoyl-CoA + NADP+ <=> Acetoacetyl-CoA + NADPH + H+ (R01976, EC 1.1.1.157). Catalysed by 3-hydroxybutyryl-CoA dehydrogenase: M0M57_00615, M0M57_02630.
Acetoacetyl-CoA => Acetyl-CoA. 2 Acetyl-CoA <=> CoA + Acetoacetyl-CoA (R00238, EC 2.3.1.16, 2.3.1.9). Catalysed by acetyl-CoA C-acetyltransferase: M0M57_14280; acetyl-CoA acyltransferase: M0M57_12595.
Glutaconyl-1-CoA => Crotonoyl-CoA. Glutaconyl-1-CoA <=> Crotonoyl-CoA + CO2 (R03028, EC 1.3.8.6, 7.2.4.5). Catalysed by carboxybiotin decarboxylase: M0M57_13420; glutaconyl-CoA/methylmalonyl-CoA decarboxylase subunit gamma: M0M57_13415.
